Organism: Triticum aestivum
Source: MapMan bin assignment (PLAZA 5.0)

Purine transporter (6):
LOC123086868, LOC123091113, LOC123096113, LOC123107477, LOC123180182, LOC123188711

Transporter (28):
LOC123044767 LOC123052704 LOC123062117 LOC123062655 LOC123070395 LOC123070842 LOC123071476 LOC123079234 LOC123079813 LOC123087206 LOC123090753 LOC123095772 LOC123102401 LOC123103493 LOC123103649 LOC123105713 LOC123110573 LOC123111701 LOC123111858 LOC123114045 LOC123119600 LOC123121243 LOC123121426 LOC123123538 LOC123128398
LOC123138263 LOC123145517 LOC123188539

MapMan bin: Solute transport > carrier-mediated transport > APC superfamily > NCS-2 family
Identifier: 24.2.3.3
Parent bin: Solute transport > carrier-mediated transport > APC superfamily
Child terms with annotated genes: Solute transport > carrier-mediated transport > APC superfamily > NCS-2 family > purine transporter (AZG) (6); Solute transport > carrier-mediated transport > APC superfamily > NCS-2 family > solute transporter (NAT) (28)
